Organism: Sinosuthora webbiana. Proteins placed by automatic annotation (unreviewed entries).

Sub-pathway: selenocysteinyl-tRNA(Sec) from L-seryl-tRNA(Sec) (archaeal/eukaryal route)
Step 2 of 2: O-phospho-L-seryl-tRNA(Sec):L-selenocysteinyl-tRNA synthase (EC 2.9.1.2). Genes: Sepsecs (SINWEB_R13232, A0A7K4UAP8)
  O-phospho-L-seryl-tRNA(Sec) + selenophosphate + H2O = L-selenocysteinyl-tRNA(Sec) + 2 phosphate [RHEA:25041]

Pathway: selenocysteinyl-tRNA(Sec) biosynthesis (aminoacyl-trna biosynthesis) in Sinosuthora webbiana.
